Organism: Aquimarina spongiae. Proteins placed by automatic annotation (unreviewed entries).

Sub-pathway: L-homocysteine from O-succinyl-L-homoserine
Step 1 of 1. Genes: metZ (SAMN04488508_103150, A0A1M6E1F2)
  O-succinyl-L-homoserine + hydrogen sulfide = L-homocysteine + succinate [RHEA:27826]

Sub-pathway: L-homoserine from L-aspartate
Step 1 of 3: aspartate kinase (EC 2.7.2.4). Genes: SAMN04488508_105148 (A0A1M6G9F8), SAMN04488508_11445 (A0A1M6L7Y7)
  L-aspartate + ATP = 4-phospho-L-aspartate + ADP [RHEA:23776]
Step 1 of 3: aspartate kinase (EC 2.7.2.4); homoserine dehydrogenase (EC 1.1.1.3). Genes: SAMN04488508_101485 (A0A1M6AUN2), SAMN04488508_103152 (A0A1M6E188)
  L-aspartate + ATP = 4-phospho-L-aspartate + ADP [RHEA:23776]
  L-homoserine + NAD(+) = L-aspartate 4-semialdehyde + NADH + H(+) [RHEA:15757]
  L-homoserine + NADP(+) = L-aspartate 4-semialdehyde + NADPH + H(+) [RHEA:15761]
Step 2 of 3: aspartate-semialdehyde dehydrogenase (EC 1.2.1.11). Genes: asd (SAMN04488508_104321, A0A1M6FJP5)
  L-aspartate 4-semialdehyde + phosphate + NADP(+) = 4-phospho-L-aspartate + NADPH + H(+) [RHEA:24284]

Sub-pathway: L-methionine from L-homocysteine (MetE route)
Step 1 of 1: 5-methyltetrahydropteroyltriglutamate--homocysteine S-methyltransferase (EC 2.1.1.14). Genes: metE (SAMN04488508_10595, A0A1M6G600)
  5-methyltetrahydropteroyltri-L-glutamate + L-homocysteine = tetrahydropteroyltri-L-glutamate + L-methionine [RHEA:21196]

Sub-pathway: L-methionine from L-homocysteine (MetH route)
Step 1 of 1: methionine synthase (EC 2.1.1.13). Genes: SAMN04488508_103137 (A0A1M6E0N3)
  (6S)-5-methyl-5,6,7,8-tetrahydrofolate + L-homocysteine = (6S)-5,6,7,8-tetrahydrofolate + L-methionine [RHEA:11172]

Pathway: L-methionine biosynthesis via de novo pathway (amino-acid biosynthesis) in Aquimarina spongiae.
